Lipoprotein biosynthesis (N-acyl transfer) in Acinetobacter puyangensis

Class: Protein modification. Proteins placed by automatic annotation (unreviewed entries).

Member: apolipoprotein N-acyltransferase (EC 2.3.1.269). Genes: lnt (SAMN05421731_103229, A0A240E7J8)
  N-terminal S-1,2-diacyl-sn-glyceryl-L-cysteinyl-[lipoprotein] + a glycerophospholipid = N-acyl-S-1,2-diacyl-sn-glyceryl-L-cysteinyl-[lipoprotein] + a 2-acyl-sn-glycero-3-phospholipid + H(+) [RHEA:48228]
